Glyoxylate cycle in Thioalkalivibrio sulfidiphilus HL-EbGr7

Class: Carbohydrate metabolism. Proteins placed by automatic annotation (unreviewed entries).

Sub-pathway: (S)-malate from isocitrate
Step 2 of 2: malate synthase (EC 2.3.3.9). Genes: Tgr7_2550 (B8GM39)
  glyoxylate + acetyl-CoA + H2O = (S)-malate + CoA + H(+) [RHEA:18181]
